5-phospho-alpha-D-ribose 1-diphosphate biosynthesis in Spirosoma aureum

Class: Metabolic intermediate biosynthesis. Proteins placed by automatic annotation (unreviewed entries).

Sub-pathway: 5-phospho-alpha-D-ribose 1-diphosphate from D-ribose 5-phosphate (route II)
Step 3 of 3: ribose 1,5-bisphosphate phosphokinase (EC 2.7.4.23). Genes: phnN (G8759_34470, A0A6G9AYB9)
  alpha-D-ribose 1,5-bisphosphate + ATP = 5-phospho-alpha-D-ribose 1-diphosphate + ADP [RHEA:20109]
